Pathway: Lysine biosynthesis - Roseiflexus sp. RS-1
KEGG pathway rrs00300
Organism: Roseiflexus sp. RS-1 (Prokaryotes > Bacteria > Chloroflexota > Roseiflexus)
The steps and any description are KEGG's general ones. This genome's genes are matched to them by orthology.
Class: Metabolism > Amino acid metabolism

Lysine biosynthesis, mediated by LysW, 2-aminoadipate => lysine (module M00031, complete in this genome)
1. L-2-Aminoadipate => LysW-gamma-L-alpha-aminoadipate. L-2-Aminoadipate + alpha-Aminoadipate carrier protein LysW + ATP <=> LysW-gamma-L-alpha-aminoadipate + ADP + Orthophosphate (R09775, EC 6.3.2.43). Catalysed by [lysine-biosynthesis-protein LysW]---L-2-aminoadipate ligase: RoseRS_1059.
2. LysW-gamma-L-alpha-aminoadipate => LysW-gamma-L-alpha-aminoadipyl 6-phosphate. LysW-gamma-L-alpha-aminoadipate + ATP <=> LysW-gamma-L-alpha-aminoadipyl 6-phosphate + ADP (R09776, EC 2.7.2.17). Catalysed by [amino group carrier protein]-L-2-aminoadipate/L-glutamate 6-kinase: RoseRS_1062.
3. LysW-gamma-L-alpha-aminoadipyl 6-phosphate => LysW-gamma-L-alpha-aminoadipate 6-semialdehyde. LysW-gamma-L-alpha-aminoadipyl 6-phosphate + NADPH + H+ <=> LysW-gamma-L-alpha-aminoadipate 6-semialdehyde + NADP+ + Orthophosphate (R09777, EC 1.2.1.103). Catalysed by [amino group carrier protein]-6-phospho-L-2-aminoadipate/5-phospho-L-glutamate reductase: RoseRS_1060.
4. LysW-gamma-L-alpha-aminoadipate 6-semialdehyde => LysW-gamma-L-lysine. LysW-gamma-L-alpha-aminoadipate 6-semialdehyde + L-Glutamate <=> LysW-gamma-L-lysine + 2-Oxoglutarate (R09778, EC 2.6.1.118). Catalysed by [amino-group carrier protein]-gamma-(L-lysyl/L-ornithyl)-L-glutamate aminotransferase: RoseRS_2722.
5. LysW-gamma-L-lysine => L-Lysine. LysW-gamma-L-lysine + H2O <=> L-Lysine + alpha-Aminoadipate carrier protein LysW (R09779, EC 3.5.1.130). Catalysed by [amino group carrier protein]-lysine/ornithine hydrolase: RoseRS_2723.

Lysine biosynthesis, succinyl-DAP pathway, aspartate => lysine (module M00016, partly present)
1. L-Aspartate => 4-Phospho-L-aspartate. ATP + L-Aspartate <=> ADP + 4-Phospho-L-aspartate (R00480, EC 2.7.2.4). Catalysed by aspartate kinase: RoseRS_2031; bifunctional aspartokinase / homoserine dehydrogenase 1: RoseRS_3079.
2. 4-Phospho-L-aspartate => L-Aspartate 4-semialdehyde. L-Aspartate 4-semialdehyde + Orthophosphate + NADP+ <=> 4-Phospho-L-aspartate + NADPH + H+ (R02291, EC 1.2.1.11). Catalysed by aspartate-semialdehyde dehydrogenase: RoseRS_3078.
3. L-Aspartate 4-semialdehyde => (2S,4S)-4-Hydroxy-2,3,4,5-tetrahydrodipicolinate. L-Aspartate 4-semialdehyde + Pyruvate <=> (2S,4S)-4-Hydroxy-2,3,4,5-tetrahydrodipicolinate + H2O (R10147, EC 4.3.3.7). Catalysed by 4-hydroxy-tetrahydrodipicolinate synthase: RoseRS_3604.
4. (2S,4S)-4-Hydroxy-2,3,4,5-tetrahydrodipicolinate => 2,3,4,5-Tetrahydrodipicolinate. Reaction R04198 or R04199. No gene is listed for this step.
5. 2,3,4,5-Tetrahydrodipicolinate => N-Succinyl-2-L-amino-6-oxoheptanedioate. Reaction R04365. No gene is listed for this step.
6. N-Succinyl-2-L-amino-6-oxoheptanedioate <=> N-Succinyl-LL-2,6-diaminoheptanedioate. N-Succinyl-LL-2,6-diaminoheptanedioate + 2-Oxoglutarate <=> N-Succinyl-2-L-amino-6-oxoheptanedioate + L-Glutamate (R04475, EC 2.6.1.17). Catalysed by acetylornithine/N-succinyldiaminopimelate aminotransferase: RoseRS_0842.
7. N-Succinyl-LL-2,6-diaminoheptanedioate => LL-2,6-Diaminoheptanedioate. N-Succinyl-LL-2,6-diaminoheptanedioate + H2O <=> Succinate + LL-2,6-Diaminoheptanedioate (R02734, EC 3.5.1.18). Catalysed by succinyl-diaminopimelate desuccinylase: RoseRS_1704.
8. LL-2,6-Diaminoheptanedioate <=> meso-2,6-Diaminoheptanedioate. Reaction R02735. No gene is listed for this step.
9. meso-2,6-Diaminoheptanedioate => L-Lysine. meso-2,6-Diaminoheptanedioate <=> L-Lysine + CO2 (R00451, EC 4.1.1.20). Catalysed by diaminopimelate decarboxylase: RoseRS_0406.

Further reactions
  (R)-2-Hydroxybutane-1,2,4-tricarboxylate <=> (Z)-But-1-ene-1,2,4-tricarboxylate. (R)-2-Hydroxybutane-1,2,4-tricarboxylate <=> (Z)-But-1-ene-1,2,4-tricarboxylate + H2O (R03444, EC 4.2.1.114). Catalysed by methanogen homoaconitase large subunit: RoseRS_1053; methanogen homoaconitase small subunit: RoseRS_1056.
  (Z)-But-1-ene-1,2,4-tricarboxylate <=> Homoisocitrate. Homoisocitrate <=> (Z)-But-1-ene-1,2,4-tricarboxylate + H2O (R04371, EC 4.2.1.114). Catalysed by methanogen homoaconitase large subunit: RoseRS_1053; methanogen homoaconitase small subunit: RoseRS_1056.
  Homoisocitrate <=> 2-Oxoadipate. Homoisocitrate + NAD+ <=> 2-Oxoadipate + CO2 + NADH + H+ (R01934, EC 1.1.1.87). Catalysed by homoisocitrate dehydrogenase: RoseRS_1057.
  2-Oxoadipate <=> L-2-Aminoadipate. L-2-Aminoadipate + 2-Oxoglutarate <=> 2-Oxoadipate + L-Glutamate (R01939, EC 2.6.1.39). Catalysed by 2-aminoadipate transaminase: RoseRS_2027, RoseRS_0924, RoseRS_1089.
  meso-2,6-Diaminoheptanedioate => UDP-N-acetylmuramoyl-L-alanyl-gamma-D-glutamyl-meso-2,6-diaminopimelate. ATP + UDP-N-acetylmuramoyl-L-alanyl-D-glutamate + meso-2,6-Diaminoheptanedioate <=> ADP + Orthophosphate + UDP-N-acetylmuramoyl-L-alanyl-gamma-D-glutamyl-meso-2,6-diaminopimelate (R02788, EC 6.3.2.13). Catalysed by UDP-N-acetylmuramoyl-L-alanyl-D-glutamate--2,6-diaminopimelate ligase: RoseRS_0794.
  UDP-N-acetylmuramoyl-L-alanyl-gamma-D-glutamyl-meso-2,6-diaminopimelate => UDP-N-acetylmuramoyl-L-alanyl-D-glutamyl-6-carboxy-L-lysyl-D-alanyl-D-alanine. ATP + UDP-N-acetylmuramoyl-L-alanyl-gamma-D-glutamyl-meso-2,6-diaminopimelate + D-Alanyl-D-alanine <=> ADP + Orthophosphate + UDP-N-acetylmuramoyl-L-alanyl-D-glutamyl-6-carboxy-L-lysyl-D-alanyl-D-alanine (R04617, EC 6.3.2.10). Catalysed by Alr-MurF fusion protein: RoseRS_2981; UDP-N-acetylmuramoyl-tripeptide--D-alanyl-D-alanine ligase: RoseRS_3781.
  L-Homoserine <=> L-Aspartate 4-semialdehyde. L-Homoserine + NAD+ <=> L-Aspartate 4-semialdehyde + NADH + H+ (R01773, EC 1.1.1.3). Catalysed by homoserine dehydrogenase: RoseRS_2987, RoseRS_1971; bifunctional aspartokinase / homoserine dehydrogenase 1: RoseRS_3079.
  L-Homoserine <=> L-Aspartate 4-semialdehyde. L-Homoserine + NADP+ <=> L-Aspartate 4-semialdehyde + NADPH + H+ (R01775, EC 1.1.1.3). Catalysed by homoserine dehydrogenase: RoseRS_2987, RoseRS_1971; bifunctional aspartokinase / homoserine dehydrogenase 1: RoseRS_3079.

Other genes on the map
  RoseRS_1058: lysine biosynthesis protein LysW [K05826]
  RoseRS_1049: hypothetical protein [K05826]

Modules complete in this genome
  Lysine biosynthesis, mediated by LysW, 2-aminoadipate => lysine (M00031)
